L-threonine biosynthesis in Theobroma cacao

Class: Amino-acid biosynthesis. Proteins placed by automatic annotation (unreviewed entries).

Sub-pathway: L-threonine from L-aspartate
Step 1 of 5: aspartate kinase (EC 2.7.2.4). Genes: TCM_008375 (A0A061E3P8), TCM_017337 (A0A061EE62)
  L-aspartate + ATP = 4-phospho-L-aspartate + ADP [RHEA:23776]
Step 1 of 5: aspartate kinase (EC 2.7.2.4); homoserine dehydrogenase (EC 1.1.1.3). Genes: TCM_036300 (A0A061FJQ2)
  L-aspartate + ATP = 4-phospho-L-aspartate + ADP [RHEA:23776]
  L-homoserine + NADP(+) = L-aspartate 4-semialdehyde + NADPH + H(+) [RHEA:15761]
Step 2 of 5: aspartate-semialdehyde dehydrogenase (EC 1.2.1.11). Genes: TCM_011294 (A0A061E9R8)
  L-aspartate 4-semialdehyde + phosphate + NADP(+) = 4-phospho-L-aspartate + NADPH + H(+) [RHEA:24284]
Step 3 of 5: homoserine dehydrogenase (EC 1.1.1.3). Genes: TCM_042008 (A0A061GYH0)
  L-homoserine + NADP(+) = L-aspartate 4-semialdehyde + NADPH + H(+) [RHEA:15761]
Step 4 of 5: homoserine kinase (EC 2.7.1.39). Genes: TCM_007575 (A0A061E1I2), A0A097PK76
  L-homoserine + ATP = O-phospho-L-homoserine + ADP + H(+) [RHEA:13985]
Step 5 of 5: threonine synthase (EC 4.2.3.1). Genes: TCM_029096 (A0A061GJG3), TCM_037587 (A0A061GLC6)
  O-phospho-L-homoserine + H2O = L-threonine + phosphate [RHEA:10840]
